16bestgem Undaria pinnatifida: plasmalogen biosynthesis I (aerobic)
Organism: Undaria pinnatifida
10 reactions and 31 genes.

reaction | equation | compartment | EC | gene rule | PMID
2.3.1.42-RXN: acyl-CoA:glycerone-phosphate O-acyltransferase | a long-chain fatty acyl-CoA + glycerone phosphate -> a 1-long-chain acyl-glycerone 3-phosphate + CoA | cytosol | - | (UNPIN0134CG0050) or (UNPIN0054CG0240) or (UNPIN0168CG0150) | -
CHOLINE-KINASE-RXN: choline kinase | choline + ATP -> H+ + phosphocholine + ADP | cytosol | - | (UNPIN2665CG0010) or (UNPIN0598CG0080) or (UNPIN1217CG0030) or (UNPIN2665CG0020 and UNPIN0421CG0060 and UNPIN2665CG0010) or (UNPIN2940CG0020 and UNPIN1316CG0010 and UNPIN2173CG0030) or (UNPIN3158CG0010 and UNPIN0598CG0080 and UNPIN2940CG0020 and UNPIN1316CG0010 and UNPIN2173CG0030) or (UNPIN0272CG0010) | -
2.7.7.15-RXN: CTP:choline-phosphate cytidylyltransferase | CTP + phosphocholine + H+ -> CDP-choline + diphosphate | cytosol | - | (UNPIN0051CG0400) or (UNPIN0332CG0050) or (UNPIN0130CG0150) or (UNPIN0130CG0150 and UNPIN0128CG0250) | -
RXN-17733: diacylglycerol cholinephosphotransferase | a 2-acyl-1-alkyl-sn-glycerol + CDP-choline -> a plasmanylcholine + CMP + H+ | cytosol | - | (UNPIN0057CG0250) or (UNPIN0847CG0010) or (UNPIN0089CG0140) or (UNPIN0373CG0160) | -
ETHANOLAMINE-KINASE-RXN: ATP:ethanolamine O-phosphotransferase | ethanolamine + ATP -> H+ + O-phosphoethanolamine + ADP | cytosol | - | (UNPIN1217CG0030) or (UNPIN2665CG0020 and UNPIN0421CG0060 and UNPIN2665CG0010) or (UNPIN0598CG0080) or (UNPIN2940CG0020 and UNPIN1316CG0010 and UNPIN2173CG0030) or (UNPIN2665CG0010) or (UNPIN2940CG0020 and UNPIN3158CG0010 and UNPIN1316CG0010 and UNPIN2173CG0030) or (UNPIN3158CG0010 and UNPIN0598CG0080 and UNPIN2940CG0020 and UNPIN1316CG0010 and UNPIN2173CG0030) or (UNPIN0272CG0010) or (UNPIN3158CG0010) | -
2.7.7.14-RXN: CTP:ethanolamine-phosphate cytidylyltransferase | H+ + O-phosphoethanolamine + CTP -> CDP-ethanolamine + diphosphate | cytosol | - | UNPIN0109CG0240 | -
RXN-17731 | CDP-ethanolamine + a 2-acyl-1-alkyl-sn-glycerol -> CMP + H+ + a plasmanylethanolamine | cytosol | - | (UNPIN0373CG0160) or (UNPIN0089CG0140) | -
RXN-17728: acyl/alkyl-DHAP reductase | a 1-alkyl-glycerone 3-phosphate + NADPH + H+ -> a 1-alkyl-sn-glycerol 3-phosphate + NADP+ | cytosol | - | predicted_S_latissima_F_contig1219_1686_1_vs_LG15 | -
RXN-17730 | a 2-acyl-1-alkyl-sn-glycerol 3-phosphate + H2O -> a 2-acyl-1-alkyl-sn-glycerol + phosphate | cytosol | - | (UNPIN0098CG0170) or (UNPIN0001CG0550) or (UNPIN2284CG0010 and UNPIN0522CG0030) or (UNPIN0187CG0090) or (UNPIN0820CG0060) or (UNPIN0156CG0150) | -
RXN-17734 | H2O + a plasmenylethanolamine -> a 2-acyl-1-Z-alk-1-enyl-sn-glycerol + H+ + O-phosphoethanolamine | cytosol | - | UNPIN0365CG0030 | -

Genes: UNPIN0134CG0050, UNPIN0054CG0240, UNPIN0168CG0150, UNPIN0109CG0240, UNPIN0051CG0400, UNPIN0332CG0050, UNPIN0130CG0150, UNPIN0128CG0250, UNPIN2665CG0010, UNPIN0598CG0080, UNPIN1217CG0030, UNPIN2665CG0020, UNPIN0421CG0060, UNPIN2940CG0020, UNPIN1316CG0010, UNPIN2173CG0030, UNPIN3158CG0010, UNPIN0272CG0010, predicted_S_latissima_F_contig1219_1686_1_vs_LG15, UNPIN0098CG0170, UNPIN0001CG0550, UNPIN2284CG0010, UNPIN0522CG0030, UNPIN0187CG0090, UNPIN0820CG0060, UNPIN0156CG0150, UNPIN0373CG0160, UNPIN0089CG0140, UNPIN0057CG0250, UNPIN0847CG0010, UNPIN0365CG0030